EMBL GEMs Budvicia aquatica DSM 5075 ATCC 35567: Anaplerotic Reactions
Organism: Budvicia aquatica DSM 5075 ATCC 35567
6 reactions and 9 genes.
The model file names no subsystems; reactions are grouped by the subsystem or pathway that their identifiers have in BiGG, VMH, KEGG or MetaCyc, so a group may be only a fragment of its pathway.

- L-Malate + NAD+ → CO2 + NADH + Pyruvate in the cytosol. Malic enzyme (NAD) (EC 1.1.1.39), encoded by WP_029093322.1 or WP_029093604.1.
- L-Malate + NADP+ → CO2 + NADPH + Pyruvate in the cytosol. Malic enzyme (NADP) (EC 1.1.1.40), encoded by WP_029093809.1.
- H2O + Diphosphate → H+ + 2 Phosphate in the cytosol. Inorganic diphosphatase (EC 3.6.1.1), encoded by WP_029092734.1 or WP_029093465.1 or WP_029094355.1 or WP_029096584.1.
- H2O + Inorganic triphosphate → H+ + Phosphate + Diphosphate in the cytosol. Inorganic triphosphatase (EC 3.6.1.25), encoded by WP_029093465.1 or WP_029096584.1.
- CO2 + H2O + Phosphoenolpyruvate → H+ + Oxaloacetate + Phosphate in the cytosol. Phosphoenolpyruvate carboxylase (EC 4.1.1.31), encoded by WP_029095415.1.
- ATP + Oxaloacetate → ADP + CO2 + Phosphoenolpyruvate in the cytosol. Phosphoenolpyruvate carboxykinase (EC 4.1.1.49), encoded by WP_029093868.1.

Genes: WP_029093322.1, WP_029093604.1, WP_029093809.1, WP_029092734.1, WP_029093465.1, WP_029094355.1, WP_029096584.1, WP_029095415.1, WP_029093868.1